A KEGG organism pathway
Organism: Thalassomonas haliotis (Prokaryotes > Bacteria > other Gammaproteobacteria > Thalassomonas)
Derived from the reference map by orthology, which does not show that the pathway is active here.

[Reaction sequence 1]
1. D-Fructose 6-phosphate => D-Glucosamine 6-phosphate. L-Glutamine + D-Fructose 6-phosphate <=> L-Glutamate + D-Glucosamine 6-phosphate (R00768, EC 2.6.1.16). Catalysed by glutamine---fructose-6-phosphate transaminase (isomerizing): H3N35_17935, glmS (H3N35_27385).
2. D-Glucosamine 6-phosphate <=> alpha-D-Glucosamine 1-phosphate. alpha-D-Glucosamine 1-phosphate <=> D-Glucosamine 6-phosphate (R02060, EC 5.4.2.10). Catalysed by phosphoglucosamine mutase: glmM (H3N35_11105).
3. alpha-D-Glucosamine 1-phosphate => N-Acetyl-alpha-D-glucosamine 1-phosphate. Acetyl-CoA + alpha-D-Glucosamine 1-phosphate <=> CoA + N-Acetyl-alpha-D-glucosamine 1-phosphate (R05332, EC 2.3.1.157). Catalysed by bifunctional UDP-N-acetylglucosamine pyrophosphorylase / glucosamine-1-phosphate N-acetyltransferase: glmU (H3N35_27505).
4. N-Acetyl-alpha-D-glucosamine 1-phosphate => UDP-N-acetyl-alpha-D-glucosamine. UTP + N-Acetyl-alpha-D-glucosamine 1-phosphate <=> Diphosphate + UDP-N-acetyl-alpha-D-glucosamine (R00416, EC 2.7.7.23). Catalysed by bifunctional UDP-N-acetylglucosamine pyrophosphorylase / glucosamine-1-phosphate N-acetyltransferase: glmU.
5. UDP-N-acetyl-alpha-D-glucosamine => UDP-N-acetyl-3-(1-carboxyvinyl)-D-glucosamine. Phosphoenolpyruvate + UDP-N-acetyl-alpha-D-glucosamine <=> UDP-N-acetyl-3-(1-carboxyvinyl)-D-glucosamine + Orthophosphate (R00660, EC 2.5.1.7). Catalysed by UDP-N-acetylglucosamine 1-carboxyvinyltransferase: murA (H3N35_21905).
6. UDP-N-acetyl-3-(1-carboxyvinyl)-D-glucosamine => UDP-N-acetylmuramate. UDP-N-acetylmuramate + NAD+ <=> UDP-N-acetyl-3-(1-carboxyvinyl)-D-glucosamine + NADH + H+ (R03191, EC 1.3.1.98). Catalysed by UDP-N-acetylmuramate dehydrogenase: murB (H3N35_25605). Alternatively: UDP-N-acetylmuramate + NADP+ <=> UDP-N-acetyl-3-(1-carboxyvinyl)-D-glucosamine + NADPH + H+ (R03192, EC 1.3.1.98). Catalysed by UDP-N-acetylmuramate dehydrogenase: murB.

[Reaction sequence 2]
1. 1,6-Anhydro-N-acetyl-beta-muramate => N-Acetylmuramic acid 6-phosphate. ATP + 1,6-Anhydro-N-acetyl-beta-muramate + H2O <=> ADP + N-Acetylmuramic acid 6-phosphate (R12755, EC 2.7.1.170). Catalysed by anhydro-N-acetylmuramic acid kinase: H3N35_02845.
2. N-Acetylmuramic acid 6-phosphate => N-Acetylmuramate. N-Acetylmuramic acid 6-phosphate + H2O <=> N-Acetylmuramate + Orthophosphate (R11785, EC 3.1.3.105). Catalysed by N-acetyl-D-muramate 6-phosphate phosphatase: H3N35_14955.
3. N-Acetylmuramate => N-Acetylmuramic acid alpha-1-phosphate. N-Acetylmuramate + ATP <=> N-Acetylmuramic acid alpha-1-phosphate + ADP (R11024, EC 2.7.1.221). Catalysed by N-acetylmuramate 1-kinase: H3N35_02495.
4. N-Acetylmuramic acid alpha-1-phosphate => UDP-N-acetylmuramate. N-Acetylmuramic acid alpha-1-phosphate + UTP <=> UDP-N-acetylmuramate + Diphosphate (R11025, EC 2.7.7.99). Catalysed by N-acetyl-alpha-D-muramate 1-phosphate uridylyltransferase: H3N35_02500.

[Reaction sequence 3]
1. alpha-D-Glucose => alpha-D-Glucose 6-phosphate. ATP + alpha-D-Glucose <=> ADP + alpha-D-Glucose 6-phosphate (R01786, EC 2.7.1.2). Catalysed by glucokinase: H3N35_15170.
2. alpha-D-Glucose 6-phosphate <=> D-Glucose 1-phosphate. D-Glucose 1-phosphate <=> alpha-D-Glucose 6-phosphate (R00959, EC 5.4.2.2). Catalysed by phosphoglucomutase: H3N35_09825.
3. D-Glucose 1-phosphate <=> UDP-glucose. UTP + D-Glucose 1-phosphate <=> Diphosphate + UDP-glucose (R00289, EC 2.7.7.9). Catalysed by UTP--glucose-1-phosphate uridylyltransferase: galU (H3N35_07630).

[Reaction sequence 4]
1. D-Fructose 6-phosphate <=> D-Mannose 6-phosphate. D-Mannose 6-phosphate <=> D-Fructose 6-phosphate (R00772, EC 5.3.1.8). Catalysed by mannose-1-phosphate guanylyltransferase / mannose-6-phosphate isomerase: H3N35_01790.
2. D-Mannose 6-phosphate <=> D-Mannose 1-phosphate (R01818, EC 5.4.2.8). Catalysed by phosphomannomutase: H3N35_01795, H3N35_22870.
3. D-Mannose 1-phosphate <=> GDP-mannose. GTP + D-Mannose 1-phosphate <=> Diphosphate + GDP-mannose (R00885, EC 2.7.7.13). Catalysed by mannose-1-phosphate guanylyltransferase / mannose-6-phosphate isomerase: H3N35_01790.

[Reaction sequence 5]
1. UDP-glucose => UDP-glucuronate. UDP-glucose + H2O + 2 NAD+ <=> UDP-glucuronate + 2 NADH + 2 H+ (R00286, EC 1.1.1.22). Catalysed by UDPglucose 6-dehydrogenase: H3N35_07625.
2. UDP-glucuronate <=> UDP-D-galacturonate (R01385, EC 5.1.3.6). Catalysed by UDP-glucuronate 4-epimerase: H3N35_01905.

[Further reactions]
* UDP-glucose <=> UDP-alpha-D-galactose (R00291, EC 5.1.3.2). Catalysed by UDP-glucose 4-epimerase: galE (H3N35_07665).
* UDP-N-acetyl-alpha-D-glucosamine <=> UDP-N-acetyl-D-mannosamine (R00420, EC 5.1.3.14). Catalysed by UDP-N-acetylglucosamine 2-epimerase (non-hydrolysing): wecB (H3N35_04725).
* Chitin => N-Acetyl-D-glucosamine. Chitin + H2O <=> N-Acetyl-D-glucosamine + Chitin (R01206, EC 3.2.1.14). Catalysed by chitinase: H3N35_18010.
* N-Acetyl-D-glucosamine 6-phosphate => D-Glucosamine 6-phosphate. N-Acetyl-D-glucosamine 6-phosphate + H2O <=> D-Glucosamine 6-phosphate + Acetate (R02059, EC 3.5.1.25). Catalysed by N-acetylglucosamine-6-phosphate deacetylase: nagA (H3N35_17930), nagA (H3N35_25030).
* N-Acetyl-D-glucosamine => N-Acetyl-alpha-D-glucosamine 1-phosphate. N-Acetyl-D-glucosamine + ATP <=> N-Acetyl-alpha-D-glucosamine 1-phosphate + ADP (R08968, EC 2.7.1.162, 2.7.1.-). Catalysed by N-acetylmuramate 1-kinase: H3N35_02495.
* D-Glucosamine => D-Glucosamine 6-phosphate. ATP + D-Glucosamine <=> ADP + D-Glucosamine 6-phosphate (R01961, EC 2.7.1.8). Catalysed by glucosamine kinase: H3N35_17940, H3N35_25035.
* Chitin => Chitobiose. Chitin + H2O <=> Chitobiose + Chitin (R02334, EC 3.2.1.14). Catalysed by chitinase: H3N35_18010.
* Chitobiose => N-Acetyl-D-glucosamine. Chitobiose + H2O <=> 2 N-Acetyl-D-glucosamine (R00022, EC 3.2.1.52). Catalysed by beta-N-acetylhexosaminidase: nagZ (H3N35_10915); hexosaminidase: H3N35_17945.
* alpha-D-Glucose 6-phosphate <=> beta-D-Fructose 6-phosphate (R02740, EC 5.3.1.9). Catalysed by glucose-6-phosphate isomerase: pgi (H3N35_07635), pgi (H3N35_17955), pgi (H3N35_22965), pgi (H3N35_24630), pgi (H3N35_25040).
* alpha-D-Glucose 6-phosphate <=> D-Fructose 6-phosphate (R13199, EC 5.3.1.9). Catalysed by glucose-6-phosphate isomerase: pgi.
* D-Glucose 1-phosphate => dTDP-glucose. dTTP + D-Glucose 1-phosphate <=> Diphosphate + dTDP-glucose (R02328, EC 2.7.7.24). Catalysed by glucose-1-phosphate thymidylyltransferase: rfbA (H3N35_00915).
* D-Fructose => D-Fructose 6-phosphate. ATP + D-Fructose <=> ADP + D-Fructose 6-phosphate (R00760, EC 2.7.1.4). Catalysed by fructokinase: H3N35_24605.

The pathway described above: Amino sugar and nucleotide sugar metabolism - Thalassomonas haliotis
KEGG pathway that00520
Class: Metabolism > Glycan biosynthesis and metabolism

[Modules complete in this genome]
* UDP-Glc biosynthesis, Glc => UDP-Glc (M00549)
* UDP-GlcNAc biosynthesis, prokaryotes, Fru-6P => UDP-GlcNAc (M00909)
* UDP-MurNAc biosynthesis, Fru-6P => UDP-MurNAc (M00995)
* UDP-GlcA/GalA biosynthesis, UDP-Glc => UDP-GlcA => UDP-GalA (M00999)
* UDP-MurNAc biosynthesis, anhMurNAc => UDP-MurNAc (M00996)
* GDP-Man biosynthesis, Fru-6P => GDP-Man (M01000)
